A KEGG organism pathway
Organism: Alkalitalea saponilacus (Prokaryotes > Bacteria > Bacteroidota > Alkalitalea)
Projected from a reference pathway through KEGG orthologs, so not all of it need apply to this organism.
Only part of this genome's gene assignments is listed here.

[Genes]
- CDL62_16765: DNA ligase (NAD(+)) LigA [K01972; EC 6.5.1.2]
- dnaB (CDL62_02540): replicative DNA helicase [K02314; EC 5.6.2.3]
- CDL62_07500: DNA primase [K02316; EC 2.7.7.101]
- CDL62_07960: DNA polymerase I [K02335; EC 2.7.7.7]
- CDL62_07285: DNA polymerase III subunit alpha [K02337; EC 2.7.7.7]
- dnaN (CDL62_01550): DNA polymerase III subunit beta [K02338; EC 2.7.7.7]
- holA (CDL62_03075): DNA polymerase III subunit delta [K02340; EC 2.7.7.7]
- CDL62_10155: DNA polymerase III subunit delta [K02341; EC 2.7.7.7]
- CDL62_09535: DNA polymerase III subunit epsilon [K02342; EC 2.7.7.7]
- CDL62_14275: DNA polymerase III subunit epsilon [K02342; EC 2.7.7.7]
- CDL62_16640: DNA polymerase III subunit gamma/tau [K02343; EC 2.7.7.7]
- CDL62_00890: single-stranded DNA-binding protein [K03111]
- CDL62_05370: single-stranded DNA-binding protein [K03111]
- CDL62_10110: ribonuclease H [K03469; EC 3.1.26.4]
- CDL62_10050: ribonuclease HII [K03470; EC 3.1.26.4]

Name of this pathway: DNA replication - Alkalitalea saponilacus
KEGG pathway asx03030
Class: Genetic Information Processing > Replication and repair
